One subsystem of EMBL GEMs Clostridium bornimense type strain M2 40, a genome-scale metabolic model of Clostridium bornimense type strain M2 40: 79 reactions and 47 genes.
The model file names no subsystems; reactions are grouped by the subsystem or pathway that their identifiers have in BiGG, VMH, KEGG or MetaCyc, so a group may be only a fragment of its pathway.

reaction | equation | compartment | EC | gene rule | PMID
Adenylate kinase | AMP + ATP ⇌ 2 ADP | cytosol | 2.7.4.3 | WP_044039367.1 | -
Adenosine kinase | Adenosine + ATP → ADP + AMP + H+ | cytosol | 2.7.1.74 | WP_084485481.1 | -
ATP amine hydrolysis (spontaneous) | ATP + H+ + H2O → ITP + Ammonium | cytosol | 3.5.4.18 | none (spontaneous) | -
Nucleoside-triphosphatase (ITP) | H2O + ITP → H+ + IDP + Phosphate | cytosol | 3.6.1.5 | WP_044038730.1 | -
Nucleoside triphosphate pyrophosphorylase (itp) | H2O + ITP → H+ + IMP + Diphosphate | cytosol | 3.6.1.8 | WP_044039050.1 or WP_044039444.1 | -
Cytosine deaminase | Cytosine + H+ + H2O → Ammonium + Uracil | cytosol | 3.5.4.1 | WP_044035709.1 or WP_044037139.1 | -
Deoxyuridine phosphorylase | Deoxyuridine + Phosphate ⇌ 2-Deoxy-D-ribose 1-phosphate + Uracil | cytosol | 2.4.2.4 | WP_044037756.1 or WP_044037760.1 | -
Purine-nucleoside phosphorylase (Deoxyadenosine) | Deoxyadenosine + Phosphate ⇌ 2-Deoxy-D-ribose 1-phosphate + Adenine | cytosol | 2.4.2.1 | WP_044037758.1 or WP_044037760.1 | -
Purine-nucleoside phosphorylase (Deoxyguanosine) | Deoxyguanosine + Phosphate ⇌ 2-Deoxy-D-ribose 1-phosphate + Guanine | cytosol | 2.4.2.4 | WP_044037758.1 or WP_044037760.1 | -
Purine-nucleoside phosphorylase (Deoxyinosine) | Deoxyinosine + Phosphate ⇌ 2-Deoxy-D-ribose 1-phosphate + Hypoxanthine | cytosol | 2.4.2.4 | WP_044037760.1 | -
Thymidine phosphorylase | Phosphate + Thymidine ⇌ 2-Deoxy-D-ribose 1-phosphate + Thymine | cytosol | 2.4.2.4 | WP_044037756.1 | -
Hypoxanthine phosphoribosyltransferase (Hypoxanthine) | Hypoxanthine + 5-Phospho-alpha-D-ribose 1-diphosphate → IMP + Diphosphate | cytosol | 2.4.2.8 | WP_044039434.1 | -
Purine-nucleoside phosphorylase (Inosine) | Inosine + Phosphate ⇌ Hypoxanthine + Alpha-D-Ribose 1-phosphate | cytosol | 2.4.2.15 | WP_044037758.1 or WP_044037760.1 | -
Purine-nucleoside phosphorylase (Adenosine) | Adenosine + Phosphate ⇌ Adenine + Alpha-D-Ribose 1-phosphate | cytosol | 2.4.2.1 | WP_044037758.1 or WP_044037760.1 | -
Adenine deaminase | Adenine + H+ + H2O → Hypoxanthine + Ammonium | cytosol | 3.5.4.2 | WP_044038399.1 or WP_044038400.1 | -
Adenine phosphoribosyltransferase | Adenine + 5-Phospho-alpha-D-ribose 1-diphosphate → AMP + Diphosphate | cytosol | 2.4.2.8 | WP_044038909.1 | -
Purine-nucleoside phosphorylase (Guanosine) | Guanosine + Phosphate ⇌ Guanine + Alpha-D-Ribose 1-phosphate | cytosol | 2.4.2.15 | WP_044037758.1 or WP_044037760.1 | -
Guanine phosphoribosyltransferase | Guanine + 5-Phospho-alpha-D-ribose 1-diphosphate → GMP + Diphosphate | cytosol | 2.4.2.8 | WP_044039434.1 | -
Guanylate kinase (GMP:ATP) | ATP + GMP ⇌ ADP + GDP | cytosol | 2.7.4.8 | WP_044038750.1 | -
Purine-nucleoside phosphorylase (Xanthosine) | Phosphate + Xanthosine ⇌ Alpha-D-Ribose 1-phosphate + Xanthine | cytosol | 2.4.2.1 | WP_044037760.1 | -
Pyrimidine-nucleoside phosphorylase (uracil) | Phosphate + Uridine ⇌ Alpha-D-Ribose 1-phosphate + Uracil | cytosol | 2.4.2.3 | WP_044037756.1 | -
Uracil phosphoribosyltransferase | 5-Phospho-alpha-D-ribose 1-diphosphate + Uracil → Diphosphate + UMP | cytosol | 2.4.2.9 | WP_044038080.1 or WP_044039233.1 | -
5'-nucleotidase (UMP) | H2O + UMP → Phosphate + Uridine | cytosol | 3.1.3.5 | WP_044039125.1 | -
Uridine kinase  ATPUridine | ATP + Uridine → ADP + H+ + UMP | cytosol | 2.7.1.48 | WP_044038838.1 or WP_044040118.1 or WP_084485377.1 | -
UMP kinase | ATP + UMP ⇌ ADP + UDP | cytosol | 2.7.4.4 | WP_044038342.1 | -
Uridine kinase (GTP:Uridine) | GTP + Uridine → GDP + H+ + UMP | cytosol | 2.7.1.48 | WP_044038838.1 or WP_044040118.1 or WP_084485377.1 | -
Xanthine phosphoribosyltransferase | 5-Phospho-alpha-D-ribose 1-diphosphate + Xanthine → Diphosphate + Xanthosine 5'-phosphate | cytosol | 2.4.2.8 | WP_044036034.1 | -
Cytidine deaminase | Cytidine + H+ + H2O → Ammonium + Uridine | cytosol | 3.5.4.5 | WP_044037845.1 | -
ATP:cytidine 5'-phosphotransferase | ATP + Cytidine → ADP + CMP + H+ | cytosol | 2.7.1.48 | WP_044038838.1 | -
Cytidine kinase (GTP) | Cytidine + GTP → CMP + GDP + H+ | cytosol | 2.7.1.48 | WP_044038838.1 or WP_044040118.1 or WP_084485377.1 | -
Cytidylate kinase (CMP) | ATP + CMP ⇌ ADP + CDP | cytosol | 2.7.4.25 | WP_044037399.1 | -
Nucleoside-diphosphate kinase (ATP:CDP) | ATP + CDP ⇌ ADP + CTP | cytosol | 2.7.4.6 | WP_044036567.1 or WP_044036737.1 | -
Nucleoside-triphosphatase (CTP) | CTP + H2O → CDP + H+ + Phosphate | cytosol | 3.6.1.5 | WP_044038730.1 | -
Ribonucleoside-diphosphate reductase (CDP) | CDP + Reduced thioredoxin → DCDP + H2O + Oxidized thioredoxin | cytosol | 1.17.4.1 | WP_044035837.1 or (WP_044039577.1 and WP_044039578.1) | -
Cytidylate kinase (dCMP) | ATP + DCMP ⇌ ADP + DCDP | cytosol | 2.7.4.25 | WP_044037399.1 | -
Nucleoside-diphosphate kinase (ATP:dCDP) | ATP + DCDP ⇌ ADP + DCTP | cytosol | 2.7.4.6 | WP_044036567.1 or WP_044036737.1 | -
Nucleoside triphosphate pyrophosphorylase (dctp) | DCTP + H2O → DCMP + H+ + Diphosphate | cytosol | 3.6.1.65 | WP_044039444.1 | -
5'-nucleotidase (dCMP) | DCMP + H2O → Deoxycytidine + Phosphate | cytosol | 3.1.3.89 | - | -
Deoxycytidine deaminase | Deoxycytidine + H+ + H2O → Deoxyuridine + Ammonium | cytosol | 3.5.4.5 | WP_044037845.1 | -
Deoxyuridine kinase (ATP:Deoxyuridine) | ATP + Deoxyuridine → ADP + DUMP + H+ | cytosol | 2.7.1.21 | WP_044039253.1 | -
5'-nucleotidase (dUMP) | DUMP + H2O → Deoxyuridine + Phosphate | cytosol | 3.1.3.89 | WP_044039125.1 | -
Thymidylate synthase | DUMP + 5,10-Methylenetetrahydrofolate → 7,8-Dihydrofolate + DTMP | cytosol | 2.1.1.45 | WP_044039123.1 or WP_044039517.1 | -
DTMP kinase | ATP + DTMP ⇌ ADP + DTDP | cytosol | 2.7.4.9 | WP_044035800.1 | -
Nucleoside-diphosphate kinase (ATP:dTDP) | ATP + DTDP ⇌ ADP + DTTP | cytosol | 2.7.4.6 | WP_044036567.1 or WP_044036737.1 | -
Nucleoside triphosphate pyrophosphorylase (dttp) | DTTP + H2O → DTMP + H+ + Diphosphate | cytosol | 3.6.1.19 | WP_044039444.1 | -
5'-nucleotidase (dTMP) | DTMP + H2O → Phosphate + Thymidine | cytosol | 3.1.3.89 | WP_044039125.1 | -
Thymidine kinase (ATP:thymidine) | ATP + Thymidine → ADP + DTMP + H+ | cytosol | 2.7.1.21 | WP_044039253.1 | -
Uridylate kinase (dUMP) | ATP + DUMP ⇌ ADP + DUDP | cytosol | 2.7.4.9 | WP_044035800.1 or WP_044038342.1 | -
Nucleoside-diphosphate kinase (ATP:dUDP) | ATP + DUDP ⇌ ADP + DUTP | cytosol | 2.7.4.6 | WP_044036567.1 or WP_044036737.1 | -
DUTP diphosphatase | DUTP + H2O → DUMP + H+ + Diphosphate | cytosol | 3.6.1.23 | WP_044039347.1 | -
Nucleoside triphosphate pyrophosphorylase (ctp) | CTP + H2O → CMP + H+ + Diphosphate | cytosol | 3.6.1.8 | WP_044039444.1 | -
Ribonucleoside triphosphate reductase  CTP | CTP + Reduced thioredoxin → DCTP + H2O + Oxidized thioredoxin | cytosol | 1.17.4.2 | WP_044036161.1 or WP_044039633.1 | -
Diguanylate cyclase | 2 GTP → 2 Diphosphate + Cyclic diguanosine monophosphate | cytosol | - | WP_044035899.1 or WP_044036022.1 or WP_044036154.1 or WP_044037596.1 or WP_044040132.1 or WP_044040595.1 or WP_051483874.1 | -
GTP amine hydrolysis (spontaneous) | GTP + H+ + H2O → Ammonium + XTP | cytosol | - | none (spontaneous) | -
Nucleoside triphosphate pyrophosphorylase (xtp) | H2O + XTP → H+ + Diphosphate + Xanthosine 5'-phosphate | cytosol | 3.6.1.66 | WP_044039050.1 | -
Linear diguanylate phosphodiesterase | H2O + 5-Phosphoguanylyl(3->5)guanosine → 2 GMP + H+ | cytosol | - | - | -
Nucleoside-diphosphate kinase (ATP:GDP) | ATP + GDP ⇌ ADP + GTP | cytosol | 2.7.4.6 | WP_044036567.1 or WP_044036737.1 | -
Nucleoside-diphosphate kinase (ATP:UDP) | ATP + UDP ⇌ ADP + UTP | cytosol | 2.7.4.6 | WP_044036567.1 or WP_044036737.1 | -
Nucleoside triphosphate pyrophosphorylase (utp) | H2O + UTP → H+ + Diphosphate + UMP | cytosol | 3.6.1.8 | WP_044039444.1 | -
Ribonucleoside triphosphate reductase  UTP | Reduced thioredoxin + UTP → DUTP + H2O + Oxidized thioredoxin | cytosol | 1.17.4.2 | WP_044036161.1 or WP_044039633.1 | -
Nicotinate-nucleotide adenylyltransferase | ATP + H+ + Nicotinate D-ribonucleotide ⇌ Deamino-NAD+ + Diphosphate | cytosol | 2.7.7.18 | WP_044037897.1 | -
Nucleoside-triphosphatase (GTP) | GTP + H2O → GDP + H+ + Phosphate | cytosol | 3.6.5.6 | WP_044038730.1 | -
Nucleoside triphosphate pyrophosphorylase (gtp) | GTP + H2O → GMP + H+ + Diphosphate | cytosol | 3.6.1.8 | WP_044039444.1 | -
Nucleoside triphosphate pyrophosphorylase (atp) | ATP + H2O → AMP + H+ + Diphosphate | cytosol | 3.6.1.8 | WP_044039444.1 | -
Ribonucleoside-diphosphate reductase (ADP) | ADP + Reduced thioredoxin → DADP + H2O + Oxidized thioredoxin | cytosol | 1.17.4.1 | WP_044035837.1 or (WP_044039577.1 and WP_044039578.1) | -
Deoxyadenylate kinase | ATP + DAMP ⇌ ADP + DADP | cytosol | 2.7.4.3 | WP_044036232.1 or WP_044039367.1 | -
Nucleoside-diphosphate kinase (ATP:dADP) | ATP + DADP ⇌ ADP + DATP | cytosol | 2.7.4.6 | WP_044036567.1 or WP_044036737.1 | -
DATP amine hydrolysis (spontaneous) | DATP + H+ + H2O → DITP + Ammonium | cytosol | - | none (spontaneous) | -
Nucleoside triphosphate pyrophosphorylase (ditp) | DITP + H2O → DIMP + H+ + Diphosphate | cytosol | 3.6.1.66 | WP_044039050.1 or WP_044039444.1 | -
5'-nucleotidase (dIMP) | DIMP + H2O → Deoxyinosine + Phosphate | cytosol | - | - | -
Nucleoside triphosphate pyrophosphorylase (datp) | DATP + H2O → DAMP + H+ + Diphosphate | cytosol | 3.6.1.19 | WP_044039444.1 | -
Ribonucleoside-diphosphate reductase (GDP) | GDP + Reduced thioredoxin → DGDP + H2O + Oxidized thioredoxin | cytosol | 1.17.4.1 | WP_044035837.1 or (WP_044039577.1 and WP_044039578.1) | -
Deoxyguanylate kinase (dGMP:ATP) | ATP + DGMP ⇌ ADP + DGDP | cytosol | 2.7.4.8 | WP_044038750.1 | -
Nucleoside-diphosphate kinase (ATP:dGDP) | ATP + DGDP ⇌ ADP + DGTP | cytosol | 2.7.4.6 | WP_044036567.1 or WP_044036737.1 | -
Nucleoside triphosphate pyrophosphorylase (dgtp) | DGTP + H2O → DGMP + H+ + Diphosphate | cytosol | 3.6.1.19 | WP_044039444.1 | -
Nucleoside triphosphate tripolyhydrolase | DGTP + H2O → Deoxyguanosine + Inorganic triphosphate | cytosol | 3.1.5.1 | WP_044038038.1 | -
Ribonucleoside-diphosphate reductase (UDP) | Reduced thioredoxin + UDP → DUDP + H2O + Oxidized thioredoxin | cytosol | 1.17.4.1 | WP_044035837.1 or (WP_044039577.1 and WP_044039578.1) | -
Ribonucleoside triphosphate reductase  ATP | ATP + Reduced thioredoxin → DATP + H2O + Oxidized thioredoxin | cytosol | 1.17.4.2 | WP_044036161.1 or WP_044039633.1 | -
Ribonucleoside triphosphate reductase  GTP | GTP + Reduced thioredoxin → DGTP + H2O + Oxidized thioredoxin | cytosol | 1.17.4.2 | WP_044036161.1 or WP_044039633.1 | -

Subsystem: Nucleotide Salvage Pathway